Isopentenyl diphosphate biosynthesis via DXP pathway in Mucilaginibacter terrenus

Class: Isoprenoid biosynthesis. Proteins placed by automatic annotation (unreviewed entries).

Sub-pathway: isopentenyl diphosphate from 1-deoxy-D-xylulose 5-phosphate
Step 1 of 6: 1-deoxy-D-xylulose-5-phosphate reductoisomerase (EC 1.1.1.267). Genes: dxr (DYU05_04540, A0A3E2NYS5)
  2-C-methyl-D-erythritol 4-phosphate + NADP(+) = 1-deoxy-D-xylulose 5-phosphate + NADPH + H(+) [RHEA:13717]
Step 2 of 6: 2-C-methyl-D-erythritol 4-phosphate cytidylyltransferase (EC 2.7.7.60). Genes: ispD (DYU05_07895, A0A3E2NYL3)
  2-C-methyl-D-erythritol 4-phosphate + CTP + H(+) = 4-CDP-2-C-methyl-D-erythritol + diphosphate [RHEA:13429]
Step 3 of 6: 4-(cytidine 5'-diphospho)-2-C-methyl-D-erythritol kinase (EC 2.7.1.148). Genes: ispE (DYU05_08135, A0A3E2NX34)
  4-CDP-2-C-methyl-D-erythritol + ATP = 4-CDP-2-C-methyl-D-erythritol 2-phosphate + ADP + H(+) [RHEA:18437]
Step 4 of 6: 2-C-methyl-D-erythritol 2,4-cyclodiphosphate synthase (EC 4.6.1.12). Genes: ispF (DYU05_17815, A0A3E2NL20)
  4-CDP-2-C-methyl-D-erythritol 2-phosphate = 2-C-methyl-D-erythritol 2,4-cyclic diphosphate + CMP [RHEA:23864]
Step 5 of 6: (E)-4-hydroxy-3-methylbut-2-enyl-diphosphate synthase (flavodoxin) (EC 1.17.7.3); (E)-4-hydroxy-3-methylbut-2-enyl-diphosphate synthase (ferredoxin) (EC 1.17.7.1). Genes: ispG (DYU05_14335, A0A3E2NQN4)
  (2E)-4-hydroxy-3-methylbut-2-enyl diphosphate + oxidized [flavodoxin] + H2O + 2 H(+) = 2-C-methyl-D-erythritol 2,4-cyclic diphosphate + reduced [flavodoxin] [RHEA:43604]
  (2E)-4-hydroxy-3-methylbut-2-enyl diphosphate + 2 oxidized [2Fe-2S]-[ferredoxin] + H2O = 2-C-methyl-D-erythritol 2,4-cyclic diphosphate + 2 reduced [2Fe-2S]-[ferredoxin] + H(+) [RHEA:26119]
